Capsule polysaccharide biosynthesis in Carnobacterium alterfunditum

Class: Capsule biogenesis. Proteins placed by automatic annotation (unreviewed entries).

Member: non-specific protein-tyrosine kinase (EC 2.7.10.2). Genes: SAMN05878443_1788 (A0A1N6HDA7), SAMN05878443_1875 (A0A1N6HI30)
  L-tyrosyl-[protein] + ATP = O-phospho-L-tyrosyl-[protein] + ADP + H(+) [RHEA:10596]
